# DNA replication - Methyloceanibacter caenitepidi
KEGG pathway mcg03030
Organism: Methyloceanibacter caenitepidi (Prokaryotes > Bacteria > Alphaproteobacteria > Methyloceanibacter)
The steps and any description are KEGG's general ones. This genome's genes are matched to them by orthology.
Only part of this genome's gene assignments is listed here.
Class: Genetic Information Processing > Replication and repair

Genes
  GL4_1587: DNA ligase (NAD+) [K01972; EC 6.5.1.2]
  GL4_1389: DNA primase [K02316; EC 2.7.7.101]
  GL4_0592: DNA polymerase I [K02335; EC 2.7.7.7]
  GL4_2089: DNA polymerase III subunit alpha [K02337; EC 2.7.7.7]
  GL4_0681: DNA polymerase III subunit beta [K02338; EC 2.7.7.7]
  GL4_2421: DNA polymerase III subunit chi [K02339; EC 2.7.7.7]
  GL4_0333: DNA polymerase III subunit delta [K02340; EC 2.7.7.7]
  GL4_2183: DNA polymerase III subunit delta' [K02341; EC 2.7.7.7]
  GL4_0317: DNA polymerase III subunit epsilon [K02342; EC 2.7.7.7]
  GL4_0756: DNA polymerase III subunit gamma/tau [K02343; EC 2.7.7.7]
  GL4_1874: single-strand DNA-binding protein [K03111]
  GL4_1002: ribonuclease HI [K03469; EC 3.1.26.4]
  GL4_1023: ribonuclease HII [K03470; EC 3.1.26.4]
